Phospholipid metabolism in Araneus ventricosus

Class: Lipid metabolism. Proteins placed by automatic annotation (unreviewed entries).

Other members. Genes: Plpp5 (AVEN_43708_1, A0A4Y2BXU3)
